MapMan bin: Plant organogenesis > flower formation > autonomous floral-promotion pathway
Species: Solanum tuberosum
Database: MapMan bin assignment (Mercator4 v7, UniTato)
Identifier: 29.5.2
Parent bin: Plant organogenesis > flower formation
Child terms with annotated genes: 29 > 5 > 2 > 4 (1); 29 > 5 > 2 > 3 (2); 29 > 5 > 2 > 5 (2); 29 > 5 > 2 > 2 (1); Plant organogenesis > flower formation > autonomous floral-promotion pathway > transcriptional regulator *(FCA/SSF) (2); Plant organogenesis > flower formation > autonomous floral-promotion pathway > post-transcriptional regulator *(KHZ) (5); Plant organogenesis > flower formation > autonomous floral-promotion pathway > regulatory module of pre-mRNA processing (7); Plant organogenesis > flower formation > autonomous floral-promotion pathway > post-transcriptional regulator *(HUA2) (2)

29 > 5 > 2 > 4 (1):
Soltu.DM.11G004390

29 > 5 > 2 > 3 (2):
- Soltu.DM.03G036360
- Soltu.DM.07G011670

29 > 5 > 2 > 5 (2):
Soltu.DM.09G023120, Soltu.DM.09G023110

29 > 5 > 2 > 2 (1):
- Soltu.DM.08G015520

Plant organogenesis > flower formation > autonomous floral-promotion pathway > transcriptional regulator *(FCA/SSF) (2):
Soltu.DM.01G019020, Soltu.DM.08G000590

Plant organogenesis > flower formation > autonomous floral-promotion pathway > post-transcriptional regulator *(KHZ) (5):
Soltu.DM.01G011430, Soltu.DM.01G028230, Soltu.DM.03G010070, Soltu.DM.10G026930, Soltu.DM.10G029240

Plant organogenesis > flower formation > autonomous floral-promotion pathway > regulatory module of pre-mRNA processing (7):
- Soltu.DM.01G045320
- Soltu.DM.06G034420
- Soltu.DM.07G004050
- Soltu.DM.08G018830
- Soltu.DM.09G020920
- Soltu.DM.12G020590
- Sotub01g034510

Plant organogenesis > flower formation > autonomous floral-promotion pathway > post-transcriptional regulator *(HUA2) (2):
Soltu.DM.02G001720, Soltu.DM.09G019290
